A KEGG organism pathway
Organism: Enterococcus faecium Aus0085 (Prokaryotes > Bacteria > Bacilli > Enterococcus)
Projected from a reference pathway through KEGG orthologs, so not all of it need apply to this organism.

[Reaction sequence 1]
(1) Pantothenate => D-4'-Phosphopantothenate. ATP + Pantothenate <=> ADP + D-4'-Phosphopantothenate (R03018, EC 2.7.1.33). Catalysed by type I pantothenate kinase: EFAU085_00037.
(2) D-4'-Phosphopantothenate => (R)-4'-Phosphopantothenoyl-L-cysteine. CTP + D-4'-Phosphopantothenate + L-Cysteine <=> CMP + Diphosphate + (R)-4'-Phosphopantothenoyl-L-cysteine (R04231, EC 6.3.2.5). Catalysed by phosphopantothenate---cysteine ligase (CTP): EFAU085_00617.
(3) (R)-4'-Phosphopantothenoyl-L-cysteine => Pantetheine 4'-phosphate. (R)-4'-Phosphopantothenoyl-L-cysteine <=> Pantetheine 4'-phosphate + CO2 (R03269, EC 4.1.1.36). Catalysed by phosphopantothenoylcysteine decarboxylase: coaC (EFAU085_00616).
(4) Pantetheine 4'-phosphate <=> Dephospho-CoA. ATP + Pantetheine 4'-phosphate <=> Diphosphate + Dephospho-CoA (R03035, EC 2.7.7.3). Catalysed by pantetheine-phosphate adenylyltransferase: coaD (EFAU085_01267).
(5) Dephospho-CoA => CoA. ATP + Dephospho-CoA <=> ADP + CoA (R00130, EC 2.7.1.24). Catalysed by dephospho-CoA kinase: EFAU085_01630.

[Further reactions]
* 2-Dehydropantoate <=> (R)-Pantoate. (R)-Pantoate + NADP+ <=> 2-Dehydropantoate + NADPH + H+ (R02472, EC 1.1.1.169). Catalysed by 2-dehydropantoate 2-reductase: EFAU085_00576.
* L-Valine <=> 3-Methyl-2-oxobutanoic acid. L-Valine + 2-Oxoglutarate <=> 3-Methyl-2-oxobutanoic acid + L-Glutamate (R01214, EC 2.6.1.42). Catalysed by branched-chain amino acid aminotransferase: ilvE (EFAU085_01318).
* CoA + Apo-[acyl-carrier protein] => Acyl-carrier protein + Adenosine 3',5'-bisphosphate. CoA + Apo-[acyl-carrier protein] <=> Adenosine 3',5'-bisphosphate + Acyl-carrier protein (R01625, EC 2.7.8.7). Catalysed by holo-[acyl-carrier protein] synthase: EFAU085_00177.
* Pyruvate => (S)-2-Acetolactate. (S)-2-Acetolactate + CO2 <=> 2 Pyruvate (R00226, EC 2.2.1.6). Catalysed by acetolactate synthase I/II/III large subunit: EFAU085_01827.
* Pantetheine => Pantetheine 4'-phosphate. ATP + Pantetheine <=> ADP + Pantetheine 4'-phosphate (R02971, EC 2.7.1.33). Catalysed by type I pantothenate kinase: EFAU085_00037.
* N-((R)-Pantothenoyl)-L-cysteine => (R)-4'-Phosphopantothenoyl-L-cysteine. ATP + N-((R)-Pantothenoyl)-L-cysteine <=> ADP + (R)-4'-Phosphopantothenoyl-L-cysteine (R04391, EC 2.7.1.33). Catalysed by type I pantothenate kinase: EFAU085_00037.

This pathway is Pantothenate and CoA biosynthesis - Enterococcus faecium Aus0085.
KEGG pathway efau00770
Class: Metabolism > Metabolism of cofactors and vitamins

[Modules complete in this genome]
* Coenzyme A biosynthesis, pantothenate => CoA (M00120)
